# Coenzyme metabolism > molybdenum cofactor synthesis > molybdenum ion insertion

Organism: Cyanidioschyzon merolae
Source: MapMan bin assignment (Mercator4 X4, Ensembl Plants 39)

Coenzyme metabolism > molybdenum cofactor synthesis > molybdenum ion insertion > bifunctional molybdopterin adenylyltransferase and molybdenumtransferase (CNX1) (1):
CYME_CMB143C

Identifier: 7.1.3
Parent bin: Coenzyme metabolism > molybdenum cofactor synthesis
Child terms with annotated genes: Coenzyme metabolism > molybdenum cofactor synthesis > molybdenum ion insertion > bifunctional molybdopterin adenylyltransferase and molybdenumtransferase (CNX1) (1)
